Nitrate assimilation

Organism: Saccharum spontaneum
Source: Plant Reactome R-SSP-1119291; GO: nitrate assimilation (GO:0042128)

Inferred computationally, by protein orthology, from the curated rice pathway; names of forms and residue numbers follow that pathway's proteins.

Parent pathway: Inorganic nutrients metabolism

Steps (the source gives no order):

1. Formation of L-Gln from L-Glu in cytosol
Inputs: NH3 + ATP + L-Glu
Outputs: ADP + L-Gln + Pi
Takes place in: cytosol
Catalysed by: glutamate-ammonia ligase, glutamine synthetase activity (EC 6.3.1.2)
Where:
  L-Glu = L-glutamate(1-)
  L-Gln = L-glutamine zwitterion
  glutamate-ammonia ligase = any of Homologues of glutamate-ammonia ligase, Sspon.01G0026870-2D
  Homologues of glutamate-ammonia ligase = any of Sspon.01G0007760-1A, Sspon.01G0007760-2B
Leads on, in another pathway, to: L-glutamine+2-oxaloglutarate+ 2 reduced ferredoxins->2 L-glutamate+2 oxidized ferredoxins (in Glutamate biosynthesis V); glutamate synthesis (NADH dependent) plastidic (in Glutamate biosynthesis IV)

2. nitrate reductase (NADH)
Inputs: H+ + NADH + NO3-
Outputs: H2O + NAD+ + Nitrite
Takes place in: cytosol
Catalysed by: Homologues of nitrate reductase (LOC_OS08G36480), nitrate reductase (NADH) activity (EC 1.7.1.1)
Where:
  NO3- = nitrate
  Homologues of nitrate reductase (LOC_OS08G36480) = any of Sspon.04G0024990-1B, Sspon.06G0004940-1A, Sspon.06G0004940-1T

Participating genes (6): Sspon.01G0007760-1A, Sspon.01G0007760-2B, Sspon.01G0026870-2D, Sspon.04G0024990-1B, Sspon.06G0004940-1A, Sspon.06G0004940-1T